CDP-diacylglycerol biosynthesis in Herbiconiux flava

Class: Phospholipid metabolism. Proteins placed by automatic annotation (unreviewed entries).

Sub-pathway: CDP-diacylglycerol from sn-glycerol 3-phosphate
Step 3 of 3: phosphatidate cytidylyltransferase (EC 2.7.7.41). Genes: BJ984_001868 (A0A852SPJ8)
  a 1,2-diacyl-sn-glycero-3-phosphate + CTP + H(+) = a CDP-1,2-diacyl-sn-glycerol + diphosphate [RHEA:16229]
